Organism: Alkalibaculum bacchi. Proteins placed by automatic annotation (unreviewed entries).

Sub-pathway: protein N(6)-(lipoyl)lysine from octanoyl-[acyl-carrier-protein]
Step 1 of 2: lipoyl(octanoyl) transferase (EC 2.3.1.181). Genes: lipB (DES36_101129, A0A366IFF6)
  octanoyl-[ACP] + L-lysyl-[protein] = N(6)-octanoyl-L-lysyl-[protein] + holo-[ACP] + H(+) [RHEA:17665]
Step 2 of 2: lipoyl synthase (EC 2.8.1.8). Genes: lipA (DES36_12217, A0A366HXW7)
  [[Fe-S] cluster scaffold protein carrying a second [4Fe-4S](2+) cluster] + N(6)-octanoyl-L-lysyl-[protein] + 2 oxidized [2Fe-2S]-[ferredoxin] + 2 S-adenosyl-L-methionine + 4 H(+) = [[Fe-S] cluster scaffold protein] + N(6)-[(R)-dihydrolipoyl]-L-lysyl-[protein] + 4 Fe(3+) + 2 hydrogen sulfide + 2 5'-deoxyadenosine + 2 L-methionine + 2 reduced [2Fe-2S]-[ferredoxin] [RHEA:16585]

Pathway: protein lipoylation via endogenous pathway (protein modification) in Alkalibaculum bacchi.
